# Protein processing in endoplasmic reticulum - Ziziphus jujuba (Chinese jujube)
KEGG pathway zju04141
Organism: Ziziphus jujuba (Chinese jujube) (Eukaryotes > Plants > Eudicots > Buckthorn family)
Genes are placed on KEGG's reference pathway by orthology. The organism may not use every step.
Class: Genetic Information Processing > Folding, sorting and degradation

[Genes]
* 107411363: preprotein translocase subunit SCY1, chloroplastic [K10956]
* 107412296: uncharacterized protein LOC107412296 [K10956]
* 107432550: uncharacterized protein LOC107432550 [K10956]
* 107411335: protein transport protein Sec61 subunit beta [K09481]
* 107412522: protein transport protein Sec61 subunit beta [K09481]
* 107424220: protein transport protein Sec61 subunit beta [K09481]
* 107418042: protein transport protein Sec61 subunit gamma-1 [K07342]
* 107427937: protein transport protein Sec61 subunit gamma [K07342]
* 107412609: uncharacterized protein LOC107412609 isoform X1 [K12275]
* 107409446: DnaJ protein ERDJ2A isoform X1 [K09540]
* 107408498: dolichyl-diphosphooligosaccharide--protein glycosyltransferase subunit 1B [K12666]
* 107419817: dolichyl-diphosphooligosaccharide--protein glycosyltransferase subunit 1A [K12666]
* 107425765: dolichyl-diphosphooligosaccharide--protein glycosyltransferase subunit 2 isoform X1 [K12667]
* 107411918: dolichyl-diphosphooligosaccharide--protein glycosyltransferase subunit DAD1 [K12668]
* 107423444: dolichyl-diphosphooligosaccharide--protein glycosyltransferase subunit DAD1-like isoform X2 [K12668]
* 107404441: dolichyl-diphosphooligosaccharide--protein glycosyltransferase 48 kDa subunit [K12670]
* 107424814: dolichyl-diphosphooligosaccharide--protein glycosyltransferase 48 kDa subunit [K12670]
* 107404578: dolichyl-diphosphooligosaccharide--protein glycosyltransferase subunit 4A-like [K00730]
* 107413503: dolichyl-diphosphooligosaccharide--protein glycosyltransferase subunit 4A [K00730]
* 107430522: dolichyl-diphosphooligosaccharide--protein glycosyltransferase subunit 4A [K00730]
* 107430560: dolichyl-diphosphooligosaccharide--protein glycosyltransferase subunit 4A-like [K00730]
* 107417865: dolichyl-diphosphooligosaccharide--protein glycosyltransferase subunit STT3B [K07151; EC 2.4.99.18]
* 107431881: dolichyl-diphosphooligosaccharide--protein glycosyltransferase subunit STT3A [K07151; EC 2.4.99.18]
* 107420480: probable dolichyl-diphosphooligosaccharide--protein glycosyltransferase subunit 3B [K19478]
* 107430952: uncharacterized protein LOC107430952 [K26501]
* 107424013: uncharacterized protein LOC107424013 [K26502]
* 107421122: uncharacterized protein LOC107421122 [K28202]
* 107428386: mannosyl-oligosaccharide glucosidase GCS1 isoform X1 [K01228; EC 3.2.1.106]
* 107416864: heat shock 70 kDa protein 17 [K09486]
* 107407469: heat shock 70 kDa protein BIP1 [K09490; EC 5.6.1.10]
* 107411863: luminal-binding protein 5 [K09490; EC 5.6.1.10]
* 107411934: heat shock 70 kDa protein BIP1 isoform X1 [K09490; EC 5.6.1.10]
* 107426507: heat shock 70 kDa protein BIP3 [K09490; EC 5.6.1.10]
* 107429814: endoplasmic reticulum chaperone BiP [K09490; EC 5.6.1.10]
* 107426375: DnaJ protein ERDJ3B [K09517]
* 107433098: DnaJ protein P58IPK homolog [K09523]
